Peptidoglycan biosynthesis in Nocardia macrotermitis

Class: Cell wall biogenesis. Proteins placed by automatic annotation (unreviewed entries).

Member: D-alanine--D-alanine ligase (EC 6.3.2.4). Genes: ddl (NRB20_15200, A0A7K0CYC4)
  2 D-alanine + ATP = D-alanyl-D-alanine + ADP + phosphate + H(+) [RHEA:11224]
Member: UDP-N-acetylmuramate dehydrogenase (EC 1.3.1.98). Genes: murB (NRB20_12690, A0A7K0CXH1)
  UDP-N-acetyl-alpha-D-muramate + NADP(+) = UDP-N-acetyl-3-O-(1-carboxyvinyl)-alpha-D-glucosamine + NADPH + H(+) [RHEA:12248]
Member: UDP-N-acetylmuramoyl-L-alanine--D-glutamate ligase (EC 6.3.2.9). Genes: murD_2 (NRB20_44010, A0A7K0D6V6)
  UDP-N-acetyl-alpha-D-muramoyl-L-alanine + D-glutamate + ATP = UDP-N-acetyl-alpha-D-muramoyl-L-alanyl-D-glutamate + ADP + phosphate + H(+) [RHEA:16429]
Member: UDP-N-acetylglucosamine 1-carboxyvinyltransferase (EC 2.5.1.7). Genes: murA (NRB20_65850, A0A7K0DCE4)
  phosphoenolpyruvate + UDP-N-acetyl-alpha-D-glucosamine = UDP-N-acetyl-3-O-(1-carboxyvinyl)-alpha-D-glucosamine + phosphate [RHEA:18681]
Member: UDP-N-acetylmuramate--L-alanine ligase (EC 6.3.2.8). Genes: murC (NRB20_43980, A0A7K0D6E0)
  UDP-N-acetyl-alpha-D-muramate + L-alanine + ATP = UDP-N-acetyl-alpha-D-muramoyl-L-alanine + ADP + phosphate + H(+) [RHEA:23372]
Member: UDP-N-acetylmuramoyl-L-alanyl-D-glutamate--2,6-diaminopimelate ligase (EC 6.3.2.13). Genes: murE (NRB20_44040, A0A7K0D8U8)
  UDP-N-acetyl-alpha-D-muramoyl-L-alanyl-D-glutamate + meso-2,6-diaminopimelate + ATP = UDP-N-acetyl-alpha-D-muramoyl-L-alanyl-gamma-D-glutamyl-meso-2,6-diaminopimelate + ADP + phosphate + H(+) [RHEA:23676]
Member: peptidoglycan glycosyltransferase (EC 2.4.99.28). Genes: ftsW (NRB20_44000, A0A7K0D6C7)
  [GlcNAc-(1->4)-Mur2Ac(oyl-L-Ala-gamma-D-Glu-L-Lys-D-Ala-D-Ala)](n)-di-trans,octa-cis-undecaprenyl diphosphate + beta-D-GlcNAc-(1->4)-Mur2Ac(oyl-L-Ala-gamma-D-Glu-L-Lys-D-Ala-D-Ala)-di-trans,octa-cis-undecaprenyl diphosphate = [GlcNAc-(1->4)-Mur2Ac(oyl-L-Ala-gamma-D-Glu-L-Lys-D-Ala-D-Ala)](n+1)-di-trans,octa-cis-undecaprenyl diphosphate + di-trans,octa-cis-undecaprenyl diphosphate + H(+) [RHEA:23708]
Member: UDP-N-acetylmuramoyl-tripeptide--D-alanyl-D-alanine ligase (EC 6.3.2.10). Genes: murF (NRB20_44030, A0A7K0D6B3)
  D-alanyl-D-alanine + UDP-N-acetyl-alpha-D-muramoyl-L-alanyl-gamma-D-glutamyl-meso-2,6-diaminopimelate + ATP = UDP-N-acetyl-alpha-D-muramoyl-L-alanyl-gamma-D-glutamyl-meso-2,6-diaminopimeloyl-D-alanyl-D-alanine + ADP + phosphate + H(+) [RHEA:28374]
Member: phospho-N-acetylmuramoyl-pentapeptide-transferase (EC 2.7.8.13). Genes: mraY_1 (NRB20_14860, A0A7K0CY27), mraY_2 (NRB20_44020, A0A7K0D7I4)
  UDP-N-acetyl-alpha-D-muramoyl-L-alanyl-gamma-D-glutamyl-meso-2,6-diaminopimeloyl-D-alanyl-D-alanine + di-trans,octa-cis-undecaprenyl phosphate = di-trans,octa-cis-undecaprenyl diphospho-N-acetyl-alpha-D-muramoyl-L-alanyl-D-glutamyl-meso-2,6-diaminopimeloyl-D-alanyl-D-alanine + UMP [RHEA:28386]
Member: undecaprenyldiphospho-muramoylpentapeptide beta-N-acetylglucosaminyltransferase (EC 2.4.1.227). Genes: murG (NRB20_43990, A0A7K0D6E3)
  di-trans,octa-cis-undecaprenyl diphospho-N-acetyl-alpha-D-muramoyl-L-alanyl-D-glutamyl-meso-2,6-diaminopimeloyl-D-alanyl-D-alanine + UDP-N-acetyl-alpha-D-glucosamine = di-trans,octa-cis-undecaprenyl diphospho-[N-acetyl-alpha-D-glucosaminyl-(1->4)]-N-acetyl-alpha-D-muramoyl-L-alanyl-D-glutamyl-meso-2,6-diaminopimeloyl-D-alanyl-D-alanine + UDP + H(+) [RHEA:31227]
Member: lipid II isoglutaminyl synthase (glutamine-hydrolyzing) (EC 6.3.5.13); glutaminase (EC 3.5.1.2). Genes: cobQ_1 (NRB20_09390, A0A7K0CY47)
  beta-D-GlcNAc-(1->4)-Mur2Ac(oyl-L-Ala-gamma-D-Glu-L-Lys-D-Ala-D-Ala)-di-trans,octa-cis-undecaprenyl diphosphate + L-glutamine + ATP + H2O = beta-D-GlcNAc-(1->4)-Mur2Ac(oyl-L-Ala-D-isoglutaminyl-L-Lys-D-Ala-D-Ala)-di-trans,octa-cis-undecaprenyl diphosphate + L-glutamate + ADP + phosphate + H(+) [RHEA:57928]
  L-glutamine + H2O = L-glutamate + NH4(+) [RHEA:15889]
Member: lipid II isoglutaminyl synthase (glutamine-hydrolyzing) (EC 6.3.5.13). Genes: murD_1 (NRB20_09370, A0A7K0CWI6)
  beta-D-GlcNAc-(1->4)-Mur2Ac(oyl-L-Ala-gamma-D-Glu-L-Lys-D-Ala-D-Ala)-di-trans,octa-cis-undecaprenyl diphosphate + L-glutamine + ATP + H2O = beta-D-GlcNAc-(1->4)-Mur2Ac(oyl-L-Ala-D-isoglutaminyl-L-Lys-D-Ala-D-Ala)-di-trans,octa-cis-undecaprenyl diphosphate + L-glutamate + ADP + phosphate + H(+) [RHEA:57928]
  beta-D-GlcNAc-(1->4)-Mur2Ac(oyl-L-Ala-gamma-D-Glu-L-Lys-D-Ala-D-Ala)-di-trans,octa-cis-undecaprenyl diphosphate + ATP = beta-D-GlcNAc-(1->4)-Mur2Ac(oyl-L-Ala-gamma-D-O-P-Glu-L-Lys-D-Ala-D-Ala)-di-trans,octa-cis-undecaprenyl diphosphate + ADP [RHEA:59488]
  beta-D-GlcNAc-(1->4)-Mur2Ac(oyl-L-Ala-gamma-D-O-P-Glu-L-Lys-D-Ala-D-Ala)-di-trans,octa-cis-undecaprenyl diphosphate + NH4(+) = beta-D-GlcNAc-(1->4)-Mur2Ac(oyl-L-Ala-D-isoglutaminyl-L-Lys-D-Ala-D-Ala)-di-trans,octa-cis-undecaprenyl diphosphate + phosphate + H(+) [RHEA:57932]
Other members. Genes: NRB20_02390 (A0A7K0CUM5), ldtA (NRB20_03770, A0A7K0CXD9), NRB20_12680 (A0A7K0CXG5), ldtB_1 (NRB20_15540, A0A7K0CYB5), ldtB_2 (NRB20_33160, A0A7K0D3H1), NRB20_60710 (A0A7K0DB42)
